Organism: Physcomitrium patens
Source: MapMan bin assignment (MapMan store resource 542)

Preprophase microtubule organization (19):
pp3c25_7010v3.1, pp3c25_7000v3.1, pp3c27_6310v3.1, pp3c4_29410v3.1, pp3c12_12980v3.1, pp3c15_23870v3.1, pp3c3_31820v3.1, pp3c6_6290v3.1, pp3c14_5580v3.1, pp3c11_17850v3.1, pp3c9_24390v3.1, pp3c6_29317v3.1, pp3c8_18290v3.1, pp3c6_29310v3.1, pp3c7_11530v3.1, pp3c16_19120v3.1, pp3c24_11460v3.1, pp3c16_16120v3.1, pp3c26_14290v3.1

Formation (22):
pp3c19_3590v3.1, pp3c12_11090v3.1, pp3c22_1100v3.1, pp3c6_23290v3.1, pp3c14_1940v3.1, pp3c17_24130v3.1, pp3c14_26140v3.1, pp3c4_13580v3.1, pp3c16_570v3.1, pp3c22_2500v3.1, pp3c17_7410v3.1, pp3c17_14090v3.1, pp3c19_4870v3.1, pp3c14_11530v3.1, pp3c2_2310v3.1, pp3c17_22240v3.1, pp3c1_23960v3.1, pp3c1_39350v3.1, pp3c18_20530v3.1, pp3c17_14710v3.1, pp3c2_11870v3.1, pp3c18_20531v3.1

Phragmoplast microtubule organization (27):
pp3c17_18420v3.1, pp3c9_1920v3.1, pp3c5_1290v3.1, pp3c1_7630v3.1, pp3c14_3850v3.1, pp3c17_10190v3.1, pp3c2_16690v3.1, pp3c5_3010v3.1, pp3c23_19790v3.1, pp3c20_6890v3.1, pp3c14_20330v3.1, pp3c23_19930v3.1, pp3c7_20810v3.1, pp3c15_1830v3.1, pp3c5_5310v3.1, pp3c20_6180v3.1, pp3c27_4630v3.1, pp3c16_4640v3.1, pp3c6_25960v3.1, pp3c27_5070v3.1, pp3c1_10680v3.1, pp3c11_6950v3.1, pp3c11_8020v3.1, pp3c5_1180v3.1, pp3c5_4080v3.1,
pp3c15_1832v3.1, pp3c1_6090v3.1

Phragmoplast disassembly (13):
pp3c10_22760v3.1, pp3c11_25140v3.1, pp3c16_11030v3.1, pp3c18_40v3.1, pp3c18_50v3.1, pp3c1_22480v3.1, pp3c20_7130v3.1, pp3c21_22400v3.1, pp3c24_18870v3.1, pp3c25_9020v3.1, pp3c26_400v3.1, pp3c7_4770v3.1, pp3c9_3800v3.1

Endoplasmic reticulum (ER) reorganisation (22):
pp3c12_4500v3.1, pp3c13_21070v3.1, pp3c13_21220v3.1, pp3c14_14570v3.1, pp3c16_18350v3.1, pp3c18_20070v3.1, pp3c1_28730v3.1, pp3c1_30990v3.1, pp3c21_11720v3.1, pp3c21_14560v3.1, pp3c25_2490v3.1, pp3c25_7100v3.1, pp3c2_6330v3.1, pp3c2_6336v3.1, pp3c2_9980v3.1, pp3c3_26340v3.1, pp3c3_26400v3.1, pp3c4_10970v3.1, pp3c4_16380v3.1, pp3c5_17850v3.1, pp3c6_16250v3.1, pp3c6_18730v3.1

MapMan bin: Cell division > cytokinesis
Identifier: 13.4
Parent bin: Cell division
Child terms with annotated genes: Cell division > cytokinesis > preprophase microtubule organization (19); Cell division > cytokinesis > cell-plate formation (22); Cell division > cytokinesis > phragmoplast microtubule organization (27); Cell division > cytokinesis > phragmoplast disassembly (13); Cell division > cytokinesis > endoplasmic reticulum (ER) reorganisation (22)
